Organism: Setaria italica
Source: PlantRegMap
Method: promoter scan with the factor's binding motif, no further support

Genes with the motif in their promoter (543):
Seita.1G012300, Seita.1G021400, Seita.1G027400, Seita.1G027500, Seita.1G030400, Seita.1G030500, Seita.1G040100, Seita.1G044800, Seita.1G046000, Seita.1G060400, Seita.1G064800, Seita.1G066200, Seita.1G069300, Seita.1G073200, Seita.1G078600, Seita.1G094700, Seita.1G096400, Seita.1G101000, Seita.1G119100, Seita.1G121200, Seita.1G128800, Seita.1G130700, Seita.1G146500, Seita.1G150700, Seita.1G160200,
Seita.1G162000, Seita.1G181500, Seita.1G195100, Seita.1G195200, Seita.1G209000, Seita.1G215300, Seita.1G217000, Seita.1G242400, Seita.1G242500, Seita.1G248800, Seita.1G249800, Seita.1G254900, Seita.1G256700, Seita.1G257900, Seita.1G260100, Seita.1G268300, Seita.1G271200, Seita.1G272100, Seita.1G273800, Seita.1G274600, Seita.1G276500, Seita.1G277200, Seita.1G289500, Seita.1G295900, Seita.1G306800,
Seita.1G318600, Seita.1G321200, Seita.1G321300, Seita.1G346300, Seita.1G351100, Seita.1G355900, Seita.1G362500, Seita.1G365100, Seita.1G371600, Seita.2G001200, Seita.2G004500, Seita.2G012900, Seita.2G013200, Seita.2G015900, Seita.2G016000, Seita.2G016400, Seita.2G019000, Seita.2G020700, Seita.2G022900, Seita.2G046200, Seita.2G046700, Seita.2G047200, Seita.2G060300, Seita.2G060700, Seita.2G070200,
Seita.2G095200, Seita.2G100300, Seita.2G106300, Seita.2G119000, Seita.2G132500, Seita.2G144600, Seita.2G160100, Seita.2G164900, Seita.2G169000, Seita.2G176000, Seita.2G180400, Seita.2G197600, Seita.2G200800, Seita.2G207300, Seita.2G207400, Seita.2G224300, Seita.2G230500, Seita.2G231500, Seita.2G231800, Seita.2G241600, Seita.2G247200, Seita.2G251100, Seita.2G255900, Seita.2G258300, Seita.2G261300,
Seita.2G273300, Seita.2G274900, Seita.2G280600, Seita.2G282400, Seita.2G285100, Seita.2G290700, Seita.2G299700, Seita.2G303200, Seita.2G317400, Seita.2G321600, Seita.2G334100, Seita.2G349600, Seita.2G353200, Seita.2G360700, Seita.2G401000, Seita.2G437400, Seita.2G444400, Seita.3G000300, Seita.3G037100, Seita.3G037400, Seita.3G050700, Seita.3G052300, Seita.3G057500, Seita.3G057600, Seita.3G063100,
Seita.3G070300, Seita.3G070400, Seita.3G073500, Seita.3G076400, Seita.3G077700, Seita.3G077800, Seita.3G080600, Seita.3G088400, Seita.3G099100, Seita.3G099200, Seita.3G103200, Seita.3G116800, Seita.3G118500, Seita.3G131000, Seita.3G137600, Seita.3G146100, Seita.3G164300, Seita.3G172700, Seita.3G176700, Seita.3G178900, Seita.3G203400, Seita.3G216400, Seita.3G217500, Seita.3G224800, Seita.3G229400,
Seita.3G234100, Seita.3G234600, Seita.3G238500, Seita.3G238600, Seita.3G250800, Seita.3G255600, Seita.3G260800, Seita.3G266800, Seita.3G271800, Seita.3G278200, Seita.3G286000, Seita.3G287000, Seita.3G289000, Seita.3G299200, Seita.3G303200, Seita.3G320100, Seita.3G325200, Seita.3G326600, Seita.3G331100, Seita.3G331500, Seita.3G332100, Seita.3G343900, Seita.3G361400, Seita.3G368300, Seita.3G378100,
Seita.3G383600, Seita.3G394900, Seita.3G397200, Seita.3G404300, Seita.4G013000, Seita.4G032500, Seita.4G038600, Seita.4G039700, Seita.4G062500, Seita.4G073200, Seita.4G095600, Seita.4G100500, Seita.4G107100, Seita.4G110000, Seita.4G116900, Seita.4G120500, Seita.4G120800, Seita.4G123600, Seita.4G129800, Seita.4G136000, Seita.4G149100, Seita.4G149400, Seita.4G160900, Seita.4G169500, Seita.4G174500,
Seita.4G183300, Seita.4G186100, Seita.4G197000, Seita.4G204200, Seita.4G207900, Seita.4G212200, Seita.4G228500, Seita.4G231600, Seita.4G236900, Seita.4G238100, Seita.4G240200, Seita.4G251100, Seita.4G270800, Seita.4G277900, Seita.4G281900, Seita.5G005100, Seita.5G020500, Seita.5G027200, Seita.5G030900, Seita.5G033200, Seita.5G047500, Seita.5G047600, Seita.5G066000, Seita.5G068500, Seita.5G068600,
Seita.5G072800, Seita.5G074000, Seita.5G081600, Seita.5G093000, Seita.5G102000, Seita.5G105600, Seita.5G106300, Seita.5G112400, Seita.5G118700, Seita.5G118800, Seita.5G119500, Seita.5G119600, Seita.5G131300, Seita.5G131400, Seita.5G141100, Seita.5G146200, Seita.5G148300, Seita.5G154000, Seita.5G156700, Seita.5G168200, Seita.5G170500, Seita.5G170600, Seita.5G171400, Seita.5G175100, Seita.5G179600,
Seita.5G183900, Seita.5G185100, Seita.5G195300, Seita.5G211300, Seita.5G214500, Seita.5G218800, Seita.5G218900, Seita.5G219900, Seita.5G221600, Seita.5G234500, Seita.5G236700, Seita.5G240700, Seita.5G244500, Seita.5G244900, Seita.5G257500, Seita.5G268800, Seita.5G287100, Seita.5G292600, Seita.5G297300, Seita.5G300600, Seita.5G309800, Seita.5G315500, Seita.5G321700, Seita.5G327200, Seita.5G331300,
Seita.5G335400, Seita.5G347900, Seita.5G353100, Seita.5G370300, Seita.5G372300, Seita.5G380900, Seita.5G381000, Seita.5G388400, Seita.5G393000, Seita.5G403800, Seita.5G409100, Seita.5G422300, Seita.5G422400, Seita.5G422600, Seita.5G424400, Seita.5G425100, Seita.5G433400, Seita.5G438700, Seita.5G442200, Seita.5G444200, Seita.5G447600, Seita.5G455300, Seita.5G461300, Seita.5G467800, Seita.6G026500,
Seita.6G030200, Seita.6G037800, Seita.6G039500, Seita.6G047300, Seita.6G051800, Seita.6G055500, Seita.6G060800, Seita.6G064100, Seita.6G067200, Seita.6G068100, Seita.6G077300, Seita.6G081400, Seita.6G084900, Seita.6G108600, Seita.6G114700, Seita.6G117400, Seita.6G119800, Seita.6G122600, Seita.6G123200, Seita.6G142000, Seita.6G143200, Seita.6G144100, Seita.6G146800, Seita.6G148500, Seita.6G148600,
Seita.6G148900, Seita.6G149000, Seita.6G171800, Seita.6G191100, Seita.6G196200, Seita.6G200200, Seita.6G201100, Seita.6G209700, Seita.6G210500, Seita.6G214400, Seita.6G218000, Seita.6G232600, Seita.6G234000, Seita.6G234300, Seita.6G238200, Seita.6G245100, Seita.6G248100, Seita.6G253500, Seita.6G254000, Seita.7G004800, Seita.7G005100, Seita.7G033400, Seita.7G044200, Seita.7G058300, Seita.7G069300,
Seita.7G070200, Seita.7G070600, Seita.7G077700, Seita.7G082500, Seita.7G084300, Seita.7G085100, Seita.7G094100, Seita.7G097000, Seita.7G110600, Seita.7G151000, Seita.7G155900, Seita.7G161000, Seita.7G170200, Seita.7G171000, Seita.7G173000, Seita.7G173300, Seita.7G193400, Seita.7G194200, Seita.7G204600, Seita.7G213100, Seita.7G213800, Seita.7G218400, Seita.7G224600, Seita.7G226500, Seita.7G239100,
Seita.7G239500, Seita.7G268200, Seita.7G268300, Seita.7G272200, Seita.7G292900, Seita.7G295900, Seita.7G305200, Seita.7G307200, Seita.7G310600, Seita.7G320900, Seita.7G326400, Seita.7G330500, Seita.7G335100, Seita.8G007200, Seita.8G007400, Seita.8G010300, Seita.8G023200, Seita.8G023400, Seita.8G023600, Seita.8G026300, Seita.8G026500, Seita.8G027300, Seita.8G036400, Seita.8G039000, Seita.8G045700,
Seita.8G051800, Seita.8G057700, Seita.8G058400, Seita.8G061200, Seita.8G063500, Seita.8G068100, Seita.8G070500, Seita.8G070600, Seita.8G077000, Seita.8G078000, Seita.8G084400, Seita.8G087700, Seita.8G088500, Seita.8G089200, Seita.8G097400, Seita.8G099800, Seita.8G105900, Seita.8G106500, Seita.8G114700, Seita.8G114900, Seita.8G128100, Seita.8G128400, Seita.8G129100, Seita.8G140700, Seita.8G144100,
Seita.8G144800, Seita.8G152100, Seita.8G152700, Seita.8G153100, Seita.8G185400, Seita.8G196400, Seita.8G198900, Seita.8G201300, Seita.8G207700, Seita.8G211100, Seita.8G213000, Seita.8G214400, Seita.8G217800, Seita.8G219700, Seita.8G219800, Seita.8G219900, Seita.8G229000, Seita.8G229700, Seita.8G232900, Seita.8G233000, Seita.8G236000, Seita.8G240300, Seita.8G244900, Seita.8G248100, Seita.8G250200,
Seita.9G002600, Seita.9G006300, Seita.9G014400, Seita.9G021700, Seita.9G023700, Seita.9G033600, Seita.9G039000, Seita.9G049700, Seita.9G051400, Seita.9G053300, Seita.9G063700, Seita.9G064400, Seita.9G067100, Seita.9G068000, Seita.9G069700, Seita.9G122100, Seita.9G126800, Seita.9G130400, Seita.9G131900, Seita.9G155800, Seita.9G158500, Seita.9G160400, Seita.9G160900, Seita.9G166700, Seita.9G166800,
Seita.9G168600, Seita.9G170800, Seita.9G182200, Seita.9G189700, Seita.9G203500, Seita.9G206700, Seita.9G220100, Seita.9G222200, Seita.9G232200, Seita.9G240200, Seita.9G244100, Seita.9G245100, Seita.9G245500, Seita.9G248800, Seita.9G249500, Seita.9G250600, Seita.9G256300, Seita.9G256700, Seita.9G278900, Seita.9G279800, Seita.9G281700, Seita.9G283100, Seita.9G308700, Seita.9G308800, Seita.9G316900,
Seita.9G320300, Seita.9G320400, Seita.9G324700, Seita.9G342800, Seita.9G347000, Seita.9G348400, Seita.9G385600, Seita.9G385700, Seita.9G389600, Seita.9G391200, Seita.9G391400, Seita.9G394200, Seita.9G399600, Seita.9G400800, Seita.9G403600, Seita.9G404400, Seita.9G413400, Seita.9G415100, Seita.9G431800, Seita.9G432100, Seita.9G446400, Seita.9G453000, Seita.9G458600, Seita.9G458700, Seita.9G467100,
Seita.9G473700, Seita.9G491600, Seita.9G496500, Seita.9G508600, Seita.9G509100, Seita.9G518600, Seita.9G531300, Seita.9G543500, Seita.9G545200, Seita.9G547300, Seita.9G552100, Seita.9G554200, Seita.9G568300, Seita.9G576400, Seita.9G578700, Seita.J007000, Seita.J017400, Seita.J030400

Regulon: Seita.5G318300 targets
